L-methionine biosynthesis via salvage pathway in Drepanopeziza brunnea f. sp. 'multigermtubi' MB_m1

Class: Amino-acid biosynthesis. Proteins placed by automatic annotation (unreviewed entries).

Sub-pathway: S-methyl-5-thio-alpha-D-ribose 1-phosphate from S-methyl-5'-thioadenosine (phosphorylase route)
Step 1 of 1: S-methyl-5'-thioadenosine phosphorylase (EC 2.4.2.28). Genes: MBM_09607 (K1WHH7)
  S-methyl-5'-thioadenosine + phosphate = 5-(methylsulfanyl)-alpha-D-ribose 1-phosphate + adenine [RHEA:11852]

Sub-pathway: L-methionine from S-methyl-5-thio-alpha-D-ribose 1-phosphate
Step 1 of 6: S-methyl-5-thioribose-1-phosphate isomerase (EC 5.3.1.23). Genes: MRI1 (MBM_02411, K1Y234)
  5-(methylsulfanyl)-alpha-D-ribose 1-phosphate = 5-(methylsulfanyl)-D-ribulose 1-phosphate [RHEA:19989]
Step 2 of 6: methylthioribulose 1-phosphate dehydratase (EC 4.2.1.109). Genes: MDE1 (MBM_02413, K1X1W4)
  5-(methylsulfanyl)-D-ribulose 1-phosphate = 5-methylsulfanyl-2,3-dioxopentyl phosphate + H2O [RHEA:15549]
Step 5 of 6: acireductone dioxygenase (Fe(2+)-requiring) (EC 1.13.11.54); acireductone dioxygenase (Ni(2+)-requiring) (EC 1.13.11.53). Genes: ADI1 (MBM_03767, K1WJX1)
  1,2-dihydroxy-5-(methylsulfanyl)pent-1-en-3-one + O2 = 4-methylsulfanyl-2-oxobutanoate + formate + 2 H(+) [RHEA:24504]
  1,2-dihydroxy-5-(methylsulfanyl)pent-1-en-3-one + O2 = 3-(methylsulfanyl)propanoate + CO + formate + 2 H(+) [RHEA:14161]
